Organism: Cannabis sativa

Inferred computationally, by protein orthology, from the curated rice pathway; names of forms and residue numbers follow that pathway's proteins.

Steps (the source gives no order; links and order are inferred where one step's product is used by another):

Reaction 1: SnRK2 + ATP => phospho-SnRK2 + ADP
Equation: ATP + Homologues of SnRK2-like => ADP + Homologues of phospho-SnRK2 like
Takes place in: cytosol
Catalysed by: Homologues of SnRK2-like, protein kinase activity
Where:
  Homologues of SnRK2-like = any of evm.TU.01.488, evm.TU.04.1914
  Homologues of phospho-SnRK2 like = any of phospho-evm.TU.01.488, phospho-evm.TU.04.1914
  phospho-evm.TU.01.488: with phosphorylated residue
  phospho-evm.TU.04.1914: with phosphorylated residue
Next: step 3

Reaction 2: CPK6-like + 6 Ca++ -> activated CPK6-like
Equation: 4 Ca2+ + LOC115702856 => Activated CPK6 like
Takes place in: cytosol
Inhibited by: PP2C
Where:
  Activated CPK6 like = complex of 4 Ca2+, LOC115702856
  PP2C = any of Homologues of PP2C-30, Homologues of PP2C-like
  Homologues of PP2C-30 = any of LOC115719439, evm.TU.02.421
  Homologues of PP2C-like = any of evm.TU.02.2621, LOC115706627
Next: step 3

Reaction 3: SLAC1-like + ATP => phospho-SLAC1-like + ATP
Equation: ATP [cytosol] + evm.TU.05.1499 [plasma membrane] => ADP [cytosol] + phospho-evm.TU.05.1499 [plasma membrane]
Catalysed by: Homologues of phospho-SnRK2 like [cytosol], protein kinase activity
Activators (+): Activated CPK6 like [cytosol]
Where:
  phospho-evm.TU.05.1499: with phosphorylated residue

Reaction 4: PP2C and SAPK8 form an PP2C:SAPK8 complex
Equation: PP2C + Homologues of SnRK2-like => PP2C:SnRK2 heterodimer
Takes place in: cytosol
Where:
  PP2C:SnRK2 heterodimer = complex of PP2C, Homologues of SnRK2-like

Reaction 5: KAT1-like + ATP -> phospho-KAT1-like + ADP
Equation: evm.TU.09.1534 [plasma membrane] + ATP [cytosol] => ADP [cytosol] + phospho-evm.TU.09.1534 [plasma membrane]
Where:
  phospho-evm.TU.09.1534: with phosphorylated residue

Genes (9): LOC115702856, LOC115706627, LOC115719439, evm.TU.01.488, evm.TU.02.2621, evm.TU.02.421, evm.TU.04.1914, evm.TU.05.1499, evm.TU.09.1534

These steps make up the pathway: Abscisic acid (ABA) mediated signaling
Plant Reactome R-CSC-3899351; GO: abscisic acid-activated signaling pathway (GO:0009738)

Part of: ABA biosynthesis and mediated signaling; Response to Drought; HSFA7/ HSFA6B-regulatory network-induced by drought and ABA.; Response to salinity